One subsystem of EMBL GEMs Flavobacterium urocaniciphilum DSM 27078, a genome-scale metabolic model of Flavobacterium urocaniciphilum DSM 27078: 32 reactions and 14 genes.
The model file names no subsystems; reactions are grouped by the subsystem or pathway that their identifiers have in BiGG, VMH, KEGG or MetaCyc, so a group may be only a fragment of its pathway.

- D-Alanyl-D-alanine + H2O → 2 D-Alanine in the periplasm. D alanine D alanine dipeptidase (EC 3.4.13.22), no gene assigned.
- L-alanine-D-glutamate ⇌ L-alanine-L-glutamate in the cytosol. L-alanyl-gamma-glutamate epimerase (EC 5.1.1.20), encoded by WP_091465096.1.
- L-alanine-L-glutamate + H2O → L-Alanine + L-Glutamate in the cytosol. L-alanyl-gamma-L-glutamate peptidase (EC 3.4.13.18), encoded by WP_091464559.1.
- H2O + Three disacharide linked murein units (tetrapeptide crosslinked tetrapeptide (A2pm->D-ala) & tetrapeptide corsslinked tetrapeptide (A2pm->D-ala)) (middle of chain) → Three disacharide linked murein units (tetrapeptide crosslinked tetrapeptide (A2pm->D-ala), one uncrosslinked tetrapaptide) (middle of chain) in the periplasm. Murein D,D-endopeptidase (murein4px4px4p) (periplasm), no gene assigned.
- Three disacharide linked murein units (tetrapeptide crosslinked tetrapeptide (A2pm->D-ala), one uncrosslinked tetrapaptide) (middle of chain) → N-Acetyl-D-glucosamine(anhydrous)N-Acetylmuramyl-tetrapeptide + Two disacharide linked murein units, tetrapeptide corsslinked tetrapeptide (A2pm->D-ala) (middle of chain) in the periplasm. Murein lytic transglycosylase (murein4px4p4p) (periplasm), encoded by WP_091467392.1.
- N-Acetyl-D-glucosamine(anhydrous)N-Acetylmuramyl-tetrapeptide + H2O → L-alanine-D-glutamate-meso-2,6-diaminoheptanedioate-D-alanine + N-Acetyl-D-glucosamine(anhydrous)N-Acetylmuramic acid in the periplasm. N-Acetyl-D-glucosamine(anhydrous)N-Acetylmuramyl-tetrapeptide amidase (periplasm), encoded by WP_091465601.1.
- ATP [cytosol] + H2O [cytosol] + L-alanine-D-glutamate-meso-2,6-diaminoheptanedioate-D-alanine [periplasm] → L-alanine-D-glutamate-meso-2,6-diaminoheptanedioate-D-alanine [cytosol] + ADP [cytosol] + H+ [cytosol] + Phosphate [cytosol]. Tetrapeptide (LalaDgluMdapDala) transport via ABC system (periplasm), no gene assigned.
- L-alanine-D-glutamate-meso-2,6-diaminoheptanedioate-D-alanine + H2O → L-alanine-D-glutamate-meso-2,6-diaminoheptanedioate + D-Alanine in the cytosol. Tetrapeptide L,D-carboxypeptidase, encoded by WP_091470092.1.
- L-alanine-D-glutamate-meso-2,6-diaminoheptanedioate + ATP + UDP-N-acetylmuramate → ADP + H+ + Phosphate + UDP-N-acetylmuramoyl-L-alanyl-D-gamma-glutamyl-meso-2,6-diaminopimelate in the cytosol. UDP-N-acetylmuramate:L-alanyl-gamma-D-glutamyl-meso-diaminopimelate ligase, encoded by WP_091467681.1.
- L-alanine-D-glutamate-meso-2,6-diaminoheptanedioate-D-alanine + ATP + UDP-N-acetylmuramate → ADP + H+ + Phosphate + UDP-N-acetylmuramoyl-L-alanyl-D-gamma-glutamyl-meso-2,6-diaminopimelate-D-alanine in the cytosol. UDP-N-acetylmuramate:L-alanyl-gamma-D-glutamyl-meso-diaminopimelate-D-alanine ligase, encoded by WP_091467681.1.
- H2O + UDP-N-acetylmuramoyl-L-alanyl-D-gamma-glutamyl-meso-2,6-diaminopimelate-D-alanine → D-Alanine + UDP-N-acetylmuramoyl-L-alanyl-D-gamma-glutamyl-meso-2,6-diaminopimelate in the cytosol. UDP-N-acetylmuramoyl-L-alanyl-D-gamma-glutamyl-meso-2,6-diaminopimelate-D-alanine L,D-carboxypeptidase, encoded by WP_091470092.1.
- N-Acetyl-D-glucosamine(anhydrous)N-Acetylmuramyl-tetrapeptide [periplasm] + H+ [periplasm] → N-Acetyl-D-glucosamine(anhydrous)N-Acetylmuramyl-tetrapeptide [cytosol] + H+ [cytosol]. GlcNAc-anhMurNAc tetrapeptide transport in via proton symport (periplasm), no gene assigned.
- N-Acetyl-D-glucosamine(anhydrous)N-Acetylmuramyl-tetrapeptide + H2O → L-alanine-D-glutamate-meso-2,6-diaminoheptanedioate-D-alanine + N-Acetyl-D-glucosamine(anhydrous)N-Acetylmuramic acid in the cytosol. N-Acetyl-D-glucosamine(anhydrous)N-Acetylmuramyl-tetrapeptide amidase, encoded by WP_091465601.1.
- N-Acetyl-D-glucosamine(anhydrous)N-Acetylmuramic acid + H2O → N-Acetyl-D-glucosamine + 1,6-anhydrous-N-Acetylmuramate in the cytosol. N-Acetyl-D-glucosamine(anhydrous)N-Acetylmuramyl beta -1,4-N-acetylglucosaminidase, encoded by WP_091465148.1.
- N-Acetyl-D-glucosamine + ATP → N-Acetyl-D-glucosamine 6-phosphate + ADP + H+ in the cytosol. N-acetylglucosamine kinase (EC 2.7.1.59), no gene assigned.
- 1,6-anhydrous-N-Acetylmuramate + ATP + H2O → N-acetylmuramate 6-phosphate + ADP + H+ in the cytosol. 1,6-anhydrous-N-Acetylmuramate kinase, encoded by WP_091463411.1.
- N-Acetyl-D-glucosamine(anhydrous)N-Acetylmuramyl-tetrapeptide + H2O → D-Alanine + N-Acetyl-D-glucosamine(anhydrous)N-Acetylmuramyl-tripeptide in the cytosol. N-Acetyl-D-glucosamine(anhydrous)N-Acetylmuramyl-tetrapeptide L,D-carboxypeptidase, encoded by WP_091470092.1.
- N-Acetyl-D-glucosamine(anhydrous)N-Acetylmuramyl-tripeptide + H2O → L-alanine-D-glutamate-meso-2,6-diaminoheptanedioate + N-Acetyl-D-glucosamine(anhydrous)N-Acetylmuramic acid in the cytosol. N-Acetyl-D-glucosamine(anhydrous)N-Acetylmuramyl-tripeptide amidase, encoded by WP_091465601.1.
- N-Acetyl-D-glucosamine(anhydrous)N-Acetylmuramyl-tripeptide + H2O → N-Acetyl-D-glucosamine + 1,6-anhydrous-N-Acetylmuramyl-tripeptide in the cytosol. N-Acetyl-D-glucosamine(anhydrous)N-Acetylmuramyl-tripeptide beta -1,4-N-acetylglucosaminidase, encoded by WP_091465148.1.
- 1,6-anhydrous-N-Acetylmuramyl-tripeptide + H2O → L-alanine-D-glutamate-meso-2,6-diaminoheptanedioate + 1,6-anhydrous-N-Acetylmuramate in the cytosol. Anhydrous-N-Acetylmuramyl-tripeptide amidase, encoded by WP_091465601.1.
- N-Acetyl-D-glucosamine(anhydrous)N-Acetylmuramyl-tetrapeptide + H2O → N-Acetyl-D-glucosamine + 1,6-anhydrous-N-Acetylmuramyl-tetrapeptide in the cytosol. N-Acetyl-D-glucosamine(anhydrous)N-Acetylmuramyl-tetrapeptide beta -1,4-N-acetylglucosaminidase, encoded by WP_091465148.1.
- 1,6-anhydrous-N-Acetylmuramyl-tetrapeptide + H2O → L-alanine-D-glutamate-meso-2,6-diaminoheptanedioate-D-alanine + 1,6-anhydrous-N-Acetylmuramate in the cytosol. Anhydrous-N-Acetylmuramyl-tetrapeptide amidase, encoded by WP_091465601.1.
- 1,6-anhydrous-N-Acetylmuramyl-tetrapeptide + H2O → D-Alanine + 1,6-anhydrous-N-Acetylmuramyl-tripeptide in the cytosol. Anhydrous-N-Acetylmuramyl-tetrapeptide L,D-carboxypeptidase, encoded by WP_091470092.1.
- H2O + Two disacharide linked murein units, tetrapeptide corsslinked tetrapeptide (A2pm->D-ala) (middle of chain) → Two linked disacharide tetrapeptide murein units (uncrosslinked, middle of chain) in the periplasm. Murein D,D-endopeptidase (murein4px4p) (periplasm), no gene assigned.
- Two linked disacharide tetrapeptide murein units (uncrosslinked, middle of chain) → 2 N-Acetyl-D-glucosamine(anhydrous)N-Acetylmuramyl-tetrapeptide in the periplasm. Murein lytic transglycosylase (murein4p4p) (periplasm), encoded by WP_091467392.1.
- H2O + Two disacharide linked murein units, tripeptide crosslinked tripeptide (A2pm->A2pm) (middle of chain) → Two linked disacharide tripeptide murein units (uncrosslinked, middle of chain) in the periplasm. Murein L,D-endopeptidase (murein3px3p) (periplasm), encoded by WP_091464456.1 or WP_091466076.1 or WP_091466334.1 or WP_091467067.1 or WP_091467964.1 or WP_091469663.1.
- Two linked disacharide tripeptide murein units (uncrosslinked, middle of chain) → 2 N-Acetyl-D-glucosamine(anhydrous)N-Acetylmuramyl-tripeptide in the periplasm. Murein lytic transglycosylase (murein3p3p) (periplasm), encoded by WP_091467392.1.
- N-Acetyl-D-glucosamine(anhydrous)N-Acetylmuramyl-tripeptide + H2O → L-alanine-D-glutamate-meso-2,6-diaminoheptanedioate + N-Acetyl-D-glucosamine(anhydrous)N-Acetylmuramic acid in the periplasm. N-Acetyl-D-glucosamine(anhydrous)N-Acetylmuramyl-tripeptide amidase (periplasm), encoded by WP_091465601.1.
- ATP [cytosol] + H2O [cytosol] + L-alanine-D-glutamate-meso-2,6-diaminoheptanedioate [periplasm] → L-alanine-D-glutamate-meso-2,6-diaminoheptanedioate [cytosol] + ADP [cytosol] + H+ [cytosol] + Phosphate [cytosol]. Tripeptide (LalaDgluMdap) transport via ABC system (periplasm), no gene assigned.
- N-Acetyl-D-glucosamine(anhydrous)N-Acetylmuramyl-tripeptide [periplasm] + H+ [periplasm] → N-Acetyl-D-glucosamine(anhydrous)N-Acetylmuramyl-tripeptide [cytosol] + H+ [cytosol]. GlcNAc-anhMurNAc tripeptide transport in via proton symport (periplasm), no gene assigned.
- H2O + Two disacharide linked murein units, pentapeptide corsslinked tripeptide (A2pm->A2pm) (middle of chain) → Two linked disacharide pentapeptide and tripeptide murein units (uncrosslinked, middle of chain) in the periplasm. Murein L,D-endopeptidase (murein5px3p) (periplasm), encoded by WP_091464456.1 or WP_091466076.1 or WP_091466334.1 or WP_091467067.1 or WP_091467964.1 or WP_091469663.1.
- Two linked disacharide tetrapeptide and tripeptide murein units (uncrosslinked, middle of chain) → N-Acetyl-D-glucosamine(anhydrous)N-Acetylmuramyl-tripeptide + N-Acetyl-D-glucosamine(anhydrous)N-Acetylmuramyl-tetrapeptide in the periplasm. Murein lytic transglycosylase (murein4p3p) (periplasm), encoded by WP_091467392.1.

Subsystem: Murein Recycling